Organism: Dickeya poaceiphila. Proteins placed by automatic annotation (unreviewed entries).

Other members. Genes: mdoH (Dpoa569_0001501, A0A5B8I510), mdoG (Dpoa569_0001500, A0A5B8I560)

Pathway: osmoregulated periplasmic glucan (OPG) biosynthesis (glycan metabolism) in Dickeya poaceiphila.
